Cobalamin transport and metabolism - Haloferax mediterranei
KEGG pathway hme04980
Organism: Haloferax mediterranei (Prokaryotes > Archaea > Methanobacteriota > Haloferax)
Projected from a reference pathway through KEGG orthologs, so not all of it need apply to this organism.
Class: Organismal Systems > Digestive system

## Interactions and regulation (reference wiring, genes placed by orthology)
HFX_2398 [MMAB] activates Cob(II)alamin by binding.
Cobamide coenzyme binds argK.

## Genes
HFX_2398: cobalamin adenosyltransferase [K00798; EC 2.5.1.17]
argK (HFX_0801): transport ATPase, component for LAO/AO transport systems / LAO/AO transport system kinase [K07588; EC 3.6.5.-]
